Glycerol degradation via glycerol kinase pathway in Xiphophorus couchianus

Class: Polyol metabolism. Proteins placed by automatic annotation (unreviewed entries).

Sub-pathway: sn-glycerol 3-phosphate from glycerol
Step 1 of 1: glycerol kinase (EC 2.7.1.30). Genes: ENSXCOG00000020388.1 (A0A3B5MSB9)
  glycerol + ATP = sn-glycerol 3-phosphate + ADP + H(+) [RHEA:21644]

Not placed at a step:
Other members. Genes: ENSXCOG00000007367.1 (A0A3B5LJ88)
